A KEGG organism pathway
Organism: Methylobacterium currus (Prokaryotes > Bacteria > Alphaproteobacteria > Methylobacterium)
Derived from the reference map by orthology, which does not show that the pathway is active here.

[Reaction sequence 1]
(1) 5-Phospho-alpha-D-ribose 1-diphosphate <=> 1-(5-Phospho-D-ribosyl)-ATP. 1-(5-Phospho-D-ribosyl)-ATP + Diphosphate <=> ATP + 5-Phospho-alpha-D-ribose 1-diphosphate (R01071, EC 2.4.2.17). Catalysed by ATP phosphoribosyltransferase: DA075_16380; ATP phosphoribosyltransferase regulatory subunit: DA075_16385.
(2) 1-(5-Phospho-D-ribosyl)-ATP => Phosphoribosyl-AMP. 1-(5-Phospho-D-ribosyl)-ATP + H2O <=> Phosphoribosyl-AMP + Diphosphate (R04035, EC 3.6.1.31). Catalysed by phosphoribosyl-ATP pyrophosphohydrolase: DA075_15145.
(3) Phosphoribosyl-AMP => 5-(5-Phospho-D-ribosylaminoformimino)-1-(5-phosphoribosyl)-imidazole-4-carboxamide. Phosphoribosyl-AMP + H2O <=> 5-(5-Phospho-D-ribosylaminoformimino)-1-(5-phosphoribosyl)-imidazole-4-carboxamide (R04037, EC 3.5.4.19). Catalysed by phosphoribosyl-AMP cyclohydrolase: DA075_32705, DA075_35100, DA075_35130.
(4) 5-(5-Phospho-D-ribosylaminoformimino)-1-(5-phosphoribosyl)-imidazole-4-carboxamide <=> N-(5'-Phospho-D-1'-ribulosylformimino)-5-amino-1-(5''-phospho-D-ribosyl)-4-imidazolecarboxamide (R04640, EC 5.3.1.16). Catalysed by phosphoribosylformimino-5-aminoimidazole carboxamide ribotide isomerase: DA075_05750, DA075_15155.
(5) N-(5'-Phospho-D-1'-ribulosylformimino)-5-amino-1-(5''-phospho-D-ribosyl)-4-imidazolecarboxamide => D-erythro-1-(Imidazol-4-yl)glycerol 3-phosphate. N-(5'-Phospho-D-1'-ribulosylformimino)-5-amino-1-(5''-phospho-D-ribosyl)-4-imidazolecarboxamide + L-Glutamine <=> D-erythro-1-(Imidazol-4-yl)glycerol 3-phosphate + 1-(5'-Phosphoribosyl)-5-amino-4-imidazolecarboxamide + L-Glutamate (R04558, EC 4.3.2.10). Catalysed by imidazole glycerol-phosphate synthase subunit HisF: DA075_15150; imidazole glycerol-phosphate synthase subunit HisH: DA075_15160.
(6) D-erythro-1-(Imidazol-4-yl)glycerol 3-phosphate => 3-(Imidazol-4-yl)-2-oxopropyl phosphate. D-erythro-1-(Imidazol-4-yl)glycerol 3-phosphate <=> 3-(Imidazol-4-yl)-2-oxopropyl phosphate + H2O (R03457, EC 4.2.1.19). Catalysed by imidazoleglycerol-phosphate dehydratase: DA075_15170.
(7) 3-(Imidazol-4-yl)-2-oxopropyl phosphate <=> L-Histidinol phosphate. L-Histidinol phosphate + 2-Oxoglutarate <=> 3-(Imidazol-4-yl)-2-oxopropyl phosphate + L-Glutamate (R03243, EC 2.6.1.9). Catalysed by histidinol-phosphate aminotransferase: DA075_13245.
(8) L-Histidinol phosphate => L-Histidinol. L-Histidinol phosphate + H2O <=> L-Histidinol + Orthophosphate (R03013, EC 3.1.3.15). Catalysed by histidinol-phosphatase: hisN (DA075_01780).
(9) L-Histidinol => L-Histidinal. L-Histidinol + NAD+ <=> L-Histidinal + NADH + H+ (R03012, EC 1.1.1.23). Catalysed by histidinol dehydrogenase: hisD (DA075_12195).
(10) L-Histidinal => L-Histidine. L-Histidinal + H2O + NAD+ <=> L-Histidine + NADH + H+ (R01163, EC 1.1.1.23). Catalysed by histidinol dehydrogenase: hisD.

[Reaction sequence 2 (genes listed for only part of it)]
(1) L-Histidine => Urocanate. L-Histidine <=> Urocanate + Ammonia (R01168, EC 4.3.1.3). Catalysed by histidine ammonia-lyase: hutH (DA075_16445).
(2) Urocanate => 4-Imidazolone-5-propanoate. 4-Imidazolone-5-propanoate <=> Urocanate + H2O (R02914, EC 4.2.1.49). Catalysed by urocanate hydratase: DA075_16450.
(3) 4-Imidazolone-5-propanoate => N-Formimino-L-glutamate. 4-Imidazolone-5-propanoate + H2O <=> N-Formimino-L-glutamate (R02288, EC 3.5.2.7). Catalysed by imidazolonepropionase: DA075_16440.
(4) N-Formimino-L-glutamate => N-Formyl-L-glutamate. N-Formimino-L-glutamate + H2O <=> N-Formyl-L-glutamate + Ammonia (R02286, EC 3.5.3.13). Catalysed by formimidoylglutamate deiminase: DA075_16435.
(5) N-Formyl-L-glutamate => L-Glutamate. Reaction R00525. No gene is listed for this step.

[Further reactions]
- L-Glutamate + L-Cysteine => gamma-L-Glutamyl-L-cysteine. ATP + L-Glutamate + L-Cysteine <=> ADP + Orthophosphate + gamma-L-Glutamyl-L-cysteine (R00894, EC 6.3.2.2). Catalysed by glutamate---cysteine ligase: DA075_02590.
- L-Histidine => Hercynine. L-Histidine + 3 S-Adenosyl-L-methionine + H+ <=> Hercynine + 3 S-Adenosyl-L-homocysteine (R01169, EC 2.1.1.44). Catalysed by L-histidine Nalpha-methyltransferase: egtD (DA075_04870).
- Imidazole-4-acetaldehyde => Imidazole-4-acetate. Imidazole-4-acetaldehyde + NAD+ + H2O <=> Imidazole-4-acetate + NADH + H+ (R04065, EC 1.2.1.3). Catalysed by aldehyde dehydrogenase (NAD+): DA075_01990, DA075_02040, DA075_29320.
- N-Methylhistamine => Methylimidazole acetaldehyde. N-Methylhistamine + H2O + Oxygen <=> Methylimidazole acetaldehyde + Ammonia + Hydrogen peroxide (R04674, EC 1.4.3.4). Catalysed by monoamine oxidase: DA075_30015.

Name of this pathway: Histidine metabolism - Methylobacterium currus
KEGG pathway mee00340
Class: Metabolism > Amino acid metabolism

[Modules complete in this genome]
- Histidine biosynthesis, PRPP => histidine (M00026)
